N-acetylneuraminate degradation in Xenorhabdus stockiae

Class: Amino-sugar metabolism. Proteins placed by automatic annotation (unreviewed entries).

Sub-pathway: D-fructose 6-phosphate from N-acetylneuraminate
Step 5 of 5: glucosamine-6-phosphate deaminase (EC 3.5.99.6). Genes: nagB (Xsto_01613, A0A2D0KR25)
  alpha-D-glucosamine 6-phosphate + H2O = beta-D-fructose 6-phosphate + NH4(+) [RHEA:12172]
